Organism: Gracilibacillus kekensis. Proteins placed by automatic annotation (unreviewed entries).

Sub-pathway: (S)-dihydroorotate from bicarbonate
Step 1 of 3: carbamoyl-phosphate synthase (glutamine-hydrolyzing) (EC 6.3.5.5); glutaminase (EC 3.5.1.2). Genes: carA (SAMN05216179_2113, A0A1M7PEE5), carA (SAMN05216179_3290, A0A1M7QJY2)
  hydrogencarbonate + L-glutamine + 2 ATP + H2O = carbamoyl phosphate + L-glutamate + 2 ADP + phosphate + 2 H(+) [RHEA:18633]
  L-glutamine + H2O = L-glutamate + NH4(+) [RHEA:15889]
Step 1 of 3: carbamoyl-phosphate synthase (glutamine-hydrolyzing) (EC 6.3.5.5); carbamoyl-phosphate synthase (ammonia) (EC 6.3.4.16). Genes: carB (SAMN05216179_2114, A0A1M7PEF7), carB (SAMN05216179_3291, A0A1M7QK56)
  hydrogencarbonate + L-glutamine + 2 ATP + H2O = carbamoyl phosphate + L-glutamate + 2 ADP + phosphate + 2 H(+) [RHEA:18633]
  hydrogencarbonate + NH4(+) + 2 ATP = carbamoyl phosphate + 2 ADP + phosphate + 2 H(+) [RHEA:18029]
Step 2 of 3: aspartate carbamoyltransferase (EC 2.1.3.2). Genes: pyrB (SAMN05216179_2111, A0A1M7PEF3)
  carbamoyl phosphate + L-aspartate = N-carbamoyl-L-aspartate + phosphate + H(+) [RHEA:20013]
Step 3 of 3: dihydroorotase (EC 3.5.2.3). Genes: pyrC (SAMN05216179_2112, A0A1M7PF62)
  (S)-dihydroorotate + H2O = N-carbamoyl-L-aspartate + H(+) [RHEA:24296]

Sub-pathway: orotate from (S)-dihydroorotate (NAD(+) route)
Step 1 of 1: dihydroorotate dehydrogenase (NAD(+)) (EC 1.3.1.14). Genes: pyrD (SAMN05216179_2116, A0A1M7PEH3)
  (S)-dihydroorotate + NAD(+) = orotate + NADH + H(+) [RHEA:13513]
  (S)-dihydroorotate + A = orotate + AH2 [RHEA:18073]

Sub-pathway: UMP from orotate
Step 1 of 2: orotate phosphoribosyltransferase (EC 2.4.2.10). Genes: pyrE (SAMN05216179_2118, A0A1M7PFI2)
  orotidine 5'-phosphate + diphosphate = orotate + 5-phospho-alpha-D-ribose 1-diphosphate [RHEA:10380]
Step 2 of 2: orotidine-5'-phosphate decarboxylase (EC 4.1.1.23). Genes: pyrF (SAMN05216179_2117, A0A1M7PEJ3)
  orotidine 5'-phosphate + H(+) = UMP + CO2 [RHEA:11596]

Not placed at a step:
Other members. Genes: pyrK (SAMN05216179_2115, A0A1M7PEC2)

Pathway: UMP biosynthesis via de novo pathway (pyrimidine metabolism) in Gracilibacillus kekensis.
